Organism: Beta vulgaris
Source: MapMan bin assignment (PLAZA 5.0)

Genes assigned to this bin (1):
- EL10Ac5g11521

MapMan bin: RNA processing > pre-mRNA splicing > spliceosome-associated non-snRNP MOS4-associated complex (MAC) > core components > component MOS4
Identifier: 16.2.5.1.1
Parent bin: RNA processing > pre-mRNA splicing > spliceosome-associated non-snRNP MOS4-associated complex (MAC) > core components
